Coenzymes and prosthetic groups in Ekhidna lutea DSM 19307
Subsystem of EMBL GEMs Ekhidna lutea DSM 19307, a genome-scale metabolic model of Ekhidna lutea DSM 19307. It holds 3 reactions and 2 genes.
The model file names no subsystems; reactions are grouped by the subsystem or pathway that their identifiers have in BiGG, VMH, KEGG or MetaCyc, so a group may be only a fragment of its pathway.

1. Uroporphyrinogen methyltransferase (UPP3MT_2), EC 2.1.1.107
   2 S-Adenosyl-L-methionine + Uroporphyrinogen III => 2 S-Adenosyl-L-homocysteine + 2 H+ + Dihydrosirohydrochlorin  (cytosol)
   Genes: WP_089357946.1

2. Sirohydrochlorin dehydrogenase  NAD (SHCHD2_1), EC 1.3.1.76
   Nicotinamide adenine dinucleotide + Dihydrosirohydrochlorin => H+ + Nicotinamide adenine dinucleotide - reduced + Sirohydrochlorin  (cytosol)
   Genes: WP_089357947.1

3. Sirohydrochlorin ferrochetalase (SHCHF_2), EC 4.99.1.4
   Fe2+ + Sirohydrochlorin => 2 H+ + Siroheme  (cytosol)